Regulation of the apoptosome activity

Organism: Xenopus tropicalis
Source: Reactome R-XTR-9627069

Inferred computationally, by protein orthology, from the curated human pathway; names of forms and residue numbers follow that pathway's proteins.

References, PMID: 20844150, 28192157

Parent pathway: Formation of apoptosome

Steps (the source gives no order):

Step 1. APAF1:CYCS binds APIP
Inputs: APIP + APAF1:ATP:CYCS heptamer:CASP9
Outputs: APAF1:CYCS:ATP:APIP
Location: cytosol
Where:
  APAF1:ATP:CYCS heptamer:CASP9 = complex of 7 APAF1:ATP:CYCS, 4 CASP9(1-416)
  APAF1:ATP:CYCS = complex of APAF1:ATP, CYCS
  APAF1:ATP = complex of ATP, APAF1
  APAF1:CYCS:ATP:APIP = complex of APIP, APAF1:ATP:CYCS heptamer:CASP9
References, PMID: 17086211, 15240811, 24367089, 15262985
Follows, from another pathway: CYCS:APAF1 binds procaspase-9 (in Formation of apoptosome)

Step 2. CASP9 is phosphorylated at T412
Inputs: ATP + APAF1:ATP:CYCS heptamer:CASP9
Outputs: ADP + APAF1:ATP:CYCS heptamer:p-T412-CASP9
Location: cytosol
Catalysed by: p-T185,Y187 MAPK1 dimer, protein serine/threonine kinase activity (EC 2.7.11.-)
Where:
  APAF1:ATP:CYCS heptamer:p-T412-CASP9 = complex of 7 APAF1:ATP:CYCS, 4 phospho-casp9
  phospho-casp9: with O-phospho-L-threonine at 412
  p-T185,Y187 MAPK1 dimer = complex of 2 p-T185,Y187-MAPK1 (mapk1)
  p-T185,Y187-MAPK1 (mapk1): with O-phospho-L-threonine at 185, O4'-phospho-L-tyrosine at 187
References, PMID: 17466630, 19016842, 12792650, 18083711

Step 3. APAF1 binds AVEN
Inputs: AVEN + APAF1:ADP
Outputs: APAF1:AVEN
Location: cytosol
Where:
  APAF1:ADP = complex of ADP, APAF1
  APAF1:AVEN = complex of AVEN, APAF1:ADP
References, PMID: 10949025, 22388353

Members (6): apaf1, apip, aven, casp9, cycs, mapk1